Phosphatidylglycerol biosynthesis in Noviherbaspirillum autotrophicum

Class: Phospholipid metabolism. Proteins placed by automatic annotation (unreviewed entries).

Sub-pathway: phosphatidylglycerol from CDP-diacylglycerol
Step 2 of 2: phosphatidylglycerophosphatase (EC 3.1.3.27). Genes: TSA66_21780 (A0A0C2BNM9)
  a 1,2-diacyl-sn-glycero-3-phospho-(1'-sn-glycero-3'-phosphate) + H2O = a 1,2-diacyl-sn-glycero-3-phospho-(1'-sn-glycerol) + phosphate [RHEA:33751]
